Fructose and mannose metabolism in Coraliomargarita sp. CAG:312 (metagenomic species pangenome msp_0503)
Subsystem of Gut microbiome atlas model msp_0503, a genome-scale metabolic model of Coraliomargarita sp. CAG:312 (metagenomic species pangenome msp_0503). It holds 14 reactions.
The model file names no subsystems; reactions are grouped by the subsystem or pathway that their identifiers have in BiGG, VMH, KEGG or MetaCyc, so a group may be only a fragment of its pathway.

1. D-Glucitol:NAD+ 2-oxidoreductase (rxn00634), EC 1.1.1.14, 1.1.1.15
   NAD + Sorbitol <-> NADH + H+ + D-Fructose  (cytosol)

2. Protein-N(pai)-phosphohistidine:sugar N(pai)-phosphotransferase (rxn06348), EC 2.7.1.69
   H+ + D-Fructose + Protein N-pros-phosphohistidine -> D-fructose-1-phosphate + Protein histidine  (cytosol)

3. ATP:D-fructose-1-phosphate 6-phosphotransferase (rxn01492), EC 2.7.1.56
   ATP + D-fructose-1-phosphate -> ADP + D-fructose-1,6-bisphosphate  (cytosol)

4. D-Fructose 1-phosphate D-glyceraldehyde-3-phosphate-lyase (rxn01870), EC 4.1.2.13
   D-fructose-1-phosphate -> Glycerone-phosphate + D-Glyceraldehyde  (cytosol)

5. L-Fuculose-1-phosphate lactaldehyde-lyase (rxn01620), EC 4.1.2.17
   L-Fuculose1-phosphate <-> Glycerone-phosphate + L-Lactaldehyde  (cytosol)

6. D-Mannose 6-phosphate 1,6-phosphomutase (rxn01329), EC 5.4.2.8
   D-mannose-6-phosphate <-> D-Mannose1-phosphate  (cytosol)

7. GTP:alpha-D-mannose-1-phosphate guanylyltransferase (rxn00641), EC 2.7.7.13
   GTP + D-Mannose1-phosphate <-> PPi + GDP-mannose  (cytosol)

8. GDP-D-mannose:NAD+ 6-oxidoreductase (rxn00638), EC 1.1.1.132
   H2O + 2 NAD + GDP-mannose -> 2 NADH + 3 H+ + GDP-D-mannuronate  (cytosol)

9. GDPmannose 4,6-hydro-lyase (rxn00642), EC 4.2.1.47
   GDP-mannose -> H2O + GDP-4-dehydro-D-rhamnose  (cytosol)

10. GDP-L-fucose:NADP+ 4-oxidoreductase (3,5-epimerizing) (rxn03962), EC 1.1.1.271
   NADPH + H+ + GDP-4-dehydro-D-rhamnose -> NADP + GDP-L-fucose  (cytosol)

11. L-Rhamnose ketol-isomerase (rxn01761), EC 5.3.1.14
   L-Rhamnose <-> L-Rhamnulose  (cytosol)

12. ATP:L-rhamnulose 1-phosphotransferase (rxn02161), EC 2.7.1.5
   ATP + L-Rhamnulose <-> ADP + L-Rhamnulose 1-phosphate  (cytosol)

13. L-Fucose ketol-isomerase (rxn02263), EC 5.3.1.25
   L-Fucose <-> L-Fuculose  (cytosol)

14. Protein-N(pai)-phosphohistidine:sugar N(pai)-phosphotransferase (rxn06983), EC 2.7.1.69
   H+ + Sorbitol + Protein N-pros-phosphohistidine -> Sorbitol 6-phosphate + Protein histidine  (cytosol)